# Exopolysaccharide biosynthesis - Costertonia aggregata
KEGG pathway cagg00543
Organism: Costertonia aggregata (Prokaryotes > Bacteria > Bacteroidota > Costertonia)
Derived from the reference map by orthology, which does not show that the pathway is active here.
Class: Metabolism > Glycan biosynthesis and metabolism

Extracellular polysaccharides or exopolysaccharides (EPS) are diverse macromolecules synthesized by microorganisms and secreted into the surrounding environment. Major parts of biofilms for bacterial communities are formed by exopolysaccharides, such as colonic acid, alginate, Psl polysaccharide, poly-N-acetyl-glucosamine and vibrio polysaccharide. Other examples of EPSs include amylovoran and stewartan in plant-pathogenic bacteria, as well as industrially used xanthan.

Genes:
  HYG79_04195: undecaprenyl/decaprenyl-phosphate alpha-N-acetylglucosaminyl 1-phosphate transferase [K02851; EC 2.7.8.33, 2.7.8.35]
  HYG79_15410: MBOAT family protein [K19294]
  HYG79_15430: MBOAT family protein [K19294]
  HYG79_15480: MBOAT family protein [K19294]
  HYG79_15580: MBOAT family protein [K19294]
  HYG79_04170: MBOAT family protein [K19294]
  HYG79_17190: glycosyltransferase family 2 protein [K11936; EC 2.4.1.-]
  HYG79_15520: serine acetyltransferase [K00640; EC 2.3.1.30]
  HYG79_17235: serine acetyltransferase [K00640; EC 2.3.1.30]
